Pathway: Arachidonic acid metabolism - Hemicordylus capensis (graceful crag lizard)
KEGG pathway hcg00590
Organism: Hemicordylus capensis (graceful crag lizard) (Eukaryotes > Animals > Reptiles > Squamata)
Projected from a reference pathway through KEGG orthologs, so not all of it need apply to this organism.
Class: Metabolism > Lipid metabolism

## Reactions
  Phosphatidylcholine <=> Arachidonate. Phosphatidylcholine + H2O <=> 1-Acyl-sn-glycero-3-phosphocholine + Arachidonate (R01317, EC 3.1.1.4). Catalysed by secretory phospholipase A2: PLA2G12A (128327182), 128334466, PROCA1 (128336168), PLA2G10 (128336791), PLA2G3 (128338027), PLA2G1B (128338040), 128338077, 128338584, 128338610, 128338611, 128338613, 128338730, 128349506, PLA2G12B (128350940); phospholipase B1, membrane-associated: PLB1 (128349645); cytosolic phospholipase A2: PLA2G4A (128324003), 128328891, 128328892, 128331637, PLA2G4F (128332070), 128335058, 128339324, 128339361, 128339410, 128340804, 128340805, 128340806, 128352414, 128352626; HRAS-like suppressor 3: 128336977, 128337061, 128337424, 128346989.
  Arachidonate => Prostaglandin G2. Arachidonate + 2 Oxygen <=> Prostaglandin G2 (R01590, EC 1.14.99.1). Catalysed by prostaglandin-endoperoxide synthase 1: PTGS1 (128338763); prostaglandin-endoperoxide synthase 2: PTGS2 (128323529).
  Prostaglandin G2 => Prostaglandin H2. Prostaglandin H2 + Acceptor + H2O <=> Prostaglandin G2 + Reduced acceptor (R00073, EC 1.14.99.1). Catalysed by prostaglandin-endoperoxide synthase 1: PTGS1; prostaglandin-endoperoxide synthase 2: PTGS2.
  Prostaglandin F2alpha => 15-Keto-prostaglandin F2alpha. Prostaglandin F2alpha + NAD+ <=> 15-Keto-prostaglandin F2alpha + NADH + H+ (R02683, EC 1.1.1.141). Catalysed by 15-hydroxyprostaglandin dehydrogenase (NAD): HPGD (128326910).
  Prostaglandin H2 <=> Prostaglandin E2 (R02265, EC 5.3.99.3). Catalysed by microsomal prostaglandin-E synthase 1: PTGES (128339011); cytosolic prostaglandin-E synthase: PTGES3 (128345489).
  Prostaglandin E2 => (5Z,13E)-11alpha-Hydroxy-9,15-dioxoprost-5,13-dienoate. Prostaglandin E2 + NAD+ <=> (5Z,13E)-11alpha-Hydroxy-9,15-dioxoprost-5,13-dienoate + NADH + H+ (R02580, EC 1.1.1.141). Catalysed by 15-hydroxyprostaglandin dehydrogenase (NAD): HPGD.
  (5Z,13E)-11alpha-Hydroxy-9,15-dioxoprost-5,13-dienoate => (5Z)-11alpha-Hydroxy-9,15-dioxoprostanoate. (5Z)-11alpha-Hydroxy-9,15-dioxoprostanoate + NAD+ <=> (5Z,13E)-11alpha-Hydroxy-9,15-dioxoprost-5,13-dienoate + NADH + H+ (R04556, EC 1.3.1.48). Catalysed by prostaglandin reductase 3: PTGR3 (128323515); prostaglandin reductase 1: PTGR1 (128347789); prostaglandin reductase 2: PTGR2 (128340673).
  (5Z,13E)-11alpha-Hydroxy-9,15-dioxoprost-5,13-dienoate => (5Z)-11alpha-Hydroxy-9,15-dioxoprostanoate. (5Z)-11alpha-Hydroxy-9,15-dioxoprostanoate + NADP+ <=> (5Z,13E)-11alpha-Hydroxy-9,15-dioxoprost-5,13-dienoate + NADPH + H+ (R04557, EC 1.3.1.48). Catalysed by prostaglandin reductase 3: PTGR3; prostaglandin reductase 1: PTGR1; prostaglandin reductase 2: PTGR2.
  Prostaglandin E2 => Prostaglandin F2alpha. Prostaglandin F2alpha + NADP+ <=> Prostaglandin E2 + NADPH + H+ (R02581, EC 1.1.1.184, 1.1.1.189). Catalysed by carbonyl reductase 1: 128350979.
  Prostaglandin H2 <=> Prostaglandin D2 (R02266, EC 5.3.99.2). Catalysed by prostaglandin-H2 D-isomerase: 128338785, 128338796.
  Prostaglandin H2 <=> Prostaglandin I2 (R02267, EC 5.3.99.4). Catalysed by prostacyclin synthase: PTGIS (128323958).
  Prostaglandin H2 <=> Thromboxane A2 (R02268, EC 5.3.99.5). Catalysed by thromboxane-A synthase: TBXAS1 (128328039).
  Prostaglandin H2 => Prostaglandin F2alpha. Thioredoxin + Prostaglandin H2 <=> Thioredoxin disulfide + Prostaglandin F2alpha (R09506, EC 1.11.1.20). Catalysed by prostamide/prostaglandin F2alpha synthase: PRXL2B (128327400).
  15(S)-HPETE => (15S)-15-Hydroxy-5,8,11-cis-13-trans-eicosatetraenoate. 2 Glutathione + 15(S)-HPETE <=> Glutathione disulfide + (15S)-15-Hydroxy-5,8,11-cis-13-trans-eicosatetraenoate + H2O (R07035, EC 1.11.1.12). Catalysed by phospholipid-hydroperoxide glutathione peroxidase: GPX4 (128347864).
  15(S)-HPETE <=> 15H-11,12-EETA (R07042, EC 1.14.14.1). Catalysed by cytochrome P450 family 2 subfamily C: 128343349; cytochrome P450 family 2 subfamily J: 128324567, 128324673.
  15H-11,12-EETA => 11,12,15-THETA. 15H-11,12-EETA + H2O <=> 11,12,15-THETA (R07044, EC 1.14.14.1). Catalysed by cytochrome P450 family 2 subfamily J: 128324567, 128324673.
  15(S)-HPETE <=> 11H-14,15-EETA (R07043, EC 1.14.14.1). Catalysed by cytochrome P450 family 2 subfamily C: 128343349; cytochrome P450 family 2 subfamily J: 128324567, 128324673.
  11H-14,15-EETA => 11,14,15-THETA. 11H-14,15-EETA + H2O <=> 11,14,15-THETA (R07045, EC 1.14.14.1). Catalysed by cytochrome P450 family 2 subfamily J: 128324567, 128324673.
  Arachidonate => 5(S)-HPETE. Arachidonate + Oxygen <=> 5(S)-HPETE (R01595, EC 1.13.11.34). Catalysed by arachidonate 5-lipoxygenase: ALOX5 (128324892).
  5(S)-HPETE => Leukotriene A4. 5(S)-HPETE <=> Leukotriene A4 + H2O (R03058, EC 1.13.11.34). Catalysed by arachidonate 5-lipoxygenase: ALOX5.
  Leukotriene A4 => Leukotriene B4. Leukotriene A4 + H2O <=> Leukotriene B4 (R03057, EC 3.3.2.6). Catalysed by leukotriene-A4 hydrolase: LTA4H (128327706).
  Leukotriene B4 => 12-Keto-leukotriene B4. Leukotriene B4 + NAD+ <=> 12-Keto-leukotriene B4 + H+ + NADH (R03863, EC 1.3.1.48). Catalysed by prostaglandin reductase 3: PTGR3; prostaglandin reductase 1: PTGR1; prostaglandin reductase 2: PTGR2.
  Leukotriene B4 => 12-Keto-leukotriene B4. Leukotriene B4 + NADP+ <=> 12-Keto-leukotriene B4 + H+ + NADPH (R03864, EC 1.3.1.48). Catalysed by prostaglandin reductase 3: PTGR3; prostaglandin reductase 1: PTGR1; prostaglandin reductase 2: PTGR2.
  Leukotriene A4 => Leukotriene C4. Leukotriene A4 + Glutathione <=> Leukotriene C4 (R03059, EC 4.4.1.20). Catalysed by leukotriene-C4 synthase: LTC4S (128341527).
  Leukotriene C4 => Leukotriene D4. Leukotriene C4 + H2O <=> Leukotriene D4 + L-Glutamate (R09875, EC 3.4.19.14). Catalysed by gamma-glutamyltranspeptidase / glutathione hydrolase / leukotriene-C4 hydrolase: 128338007, 128338009, GGT5 (128338221).
  5(S)-HPETE => 5(S)-HETE. 2 Glutathione + 5(S)-HPETE <=> Glutathione disulfide + 5(S)-HETE + H2O (R07034, EC 1.11.1.12). Catalysed by phospholipid-hydroperoxide glutathione peroxidase: GPX4.
  12(S)-HPETE <=> Hepoxilin A3 (R07039, EC 5.4.4.7). Catalysed by hydroperoxy icosatetraenoate dehydratase/isomerase: 128329520, 128331538, 128331593, 128331594.
  12(S)-HPETE <=> Hepoxilin B3 (R07040, EC 5.4.4.7). Catalysed by hydroperoxy icosatetraenoate dehydratase/isomerase: 128329520, 128331538, 128331593, 128331594.
  12(S)-HPETE => 12(S)-HETE. 2 Glutathione + 12(S)-HPETE <=> Glutathione disulfide + 12(S)-HETE + H2O (R13043, EC 1.11.1.12). Catalysed by phospholipid-hydroperoxide glutathione peroxidase: GPX4.
  12(S)-HPETE => 12-OxoETE. 12(S)-HPETE <=> 12-OxoETE + H2O (R13045, EC 4.2.1.152). Catalysed by hydroperoxy icosatetraenoate dehydratase/isomerase: 128329520, 128331538, 128331593, 128331594.
  12(R)-HPETE => 12-OxoETE. 12(R)-HPETE <=> 12-OxoETE + H2O (R13044, EC 4.2.1.152). Catalysed by hydroperoxy icosatetraenoate dehydratase/isomerase: 128329520, 128331538, 128331593, 128331594.
  Arachidonate => 20-HETE. Arachidonate + [Reduced NADPH---hemoprotein reductase] + Oxygen <=> 20-HETE + [Oxidized NADPH---hemoprotein reductase] + H2O (R07041, EC 1.14.14.80). Catalysed by long-chain fatty acid omega-monooxygenase: 128327861, 128327928.
  Arachidonate => 19(S)-HETE. Arachidonate + [Reduced NADPH---hemoprotein reductase] + Oxygen <=> 19(S)-HETE + [Oxidized NADPH---hemoprotein reductase] + H2O (R07046, EC 1.14.14.1, 1.14.14.80). Catalysed by cytochrome P450 family 2 subfamily J: 128324567, 128324673; long-chain fatty acid omega-monooxygenase: 128327861, 128327928.
  Arachidonate => 14,15-EET. Arachidonate + Oxygen + NADPH + H+ <=> 14,15-EET + NADP+ + H2O (R07048, EC 1.14.14.1). Catalysed by cytochrome P450 family 2 subfamily C: 128343349; cytochrome P450 family 2 subfamily J: 128324567, 128324673.
  14,15-EET => 14,15-DHET. 14,15-EET + H2O <=> 14,15-DHET (R07108, EC 3.3.2.10). Catalysed by soluble epoxide hydrolase / lipid-phosphate phosphatase: EPHX2 (128324683).
  Arachidonate => 11,12-EET. Arachidonate + Oxygen + NADPH + H+ <=> 11,12-EET + NADP+ + H2O (R07050, EC 1.14.14.1). Catalysed by cytochrome P450 family 2 subfamily C: 128343349; cytochrome P450 family 2 subfamily J: 128324567, 128324673.
  11,12-EET => 11,12-DHET. 11,12-EET + H2O <=> 11,12-DHET (R07109, EC 3.3.2.10). Catalysed by soluble epoxide hydrolase / lipid-phosphate phosphatase: EPHX2.
  Arachidonate => 8,9-EET. Arachidonate + Oxygen + NADPH + H+ <=> 8,9-EET + NADP+ + H2O (R07051, EC 1.14.14.1). Catalysed by cytochrome P450 family 2 subfamily C: 128343349; cytochrome P450 family 2 subfamily J: 128324567, 128324673.
  8,9-EET => 8,9-DHET. 8,9-EET + H2O <=> 8,9-DHET (R07110, EC 3.3.2.10). Catalysed by soluble epoxide hydrolase / lipid-phosphate phosphatase: EPHX2.
  Arachidonate => 5,6-EET. Arachidonate + Oxygen + NADPH + H+ <=> 5,6-EET + NADP+ + H2O (R07052, EC 1.14.14.1). Catalysed by cytochrome P450 family 2 subfamily C: 128343349; cytochrome P450 family 2 subfamily J: 128324567, 128324673.
  5,6-EET => 5,6-DHET. 5,6-EET + H2O <=> 5,6-DHET (R07111, EC 3.3.2.10). Catalysed by soluble epoxide hydrolase / lipid-phosphate phosphatase: EPHX2.
  Arachidonate => 16(R)-HETE. Arachidonate + Oxygen + NADPH + H+ <=> 16(R)-HETE + NADP+ + H2O (R07054, EC 1.14.14.1). Catalysed by cytochrome P450 family 2 subfamily C: 128343349.
